Organism: Streptococcus pneumoniae D39
Source: SPNE373153Cyc 17.0 (computationally predicted pathway/genome database)

Reactions in order:
1. chorismate + L-glutamine => 4-amino-4-deoxychorismate + L-glutamate (EC 2.6.1.85)
   enzyme: glutamine amidotransferase subunit PdxT, encoded by SPD_1296; located in cytoplasm
   enzyme: para-aminobenzoate synthase, component I, encoded by pabB (SPD_0578); located in cytoplasm
2. 4-amino-4-deoxychorismate => H+ + 4-aminobenzoate + pyruvate (EC 4.1.3.38)
   no enzyme is linked to this step in the database
3. GTP + H2O => H+ + formate + 7,8-dihydroneopterin triphosphate (EC 3.5.4.16)
   enzyme: GTP cyclohydrolase, encoded by SPD_1568; located in cytoplasm
   enzyme: GTP cyclohydrolase I, encoded by folE (SPD_0271); located in cytoplasm
4. 7,8-dihydroneopterin triphosphate + H2O => H+ + 7,8-dihydroneopterin 3'-phosphate + diphosphate (EC 3.6.1)
   no enzyme is linked to this step in the database
5. 7,8-dihydroneopterin 3'-phosphate + H2O => 7,8-dihydro-D-neopterin + phosphate (EC 3.6.1)
   no enzyme is linked to this step in the database
6. 7,8-dihydro-D-neopterin => glycolaldehyde + 6-hydroxymethyl-7,8-dihydropterin (EC 4.1.2.25)
   enzyme: dihydroneopterin aldolase, encoded by sulD (SPD_0272); located in cytoplasm; evidence: computational, PMID 15189570
7. 6-hydroxymethyl-7,8-dihydropterin + ATP => H+ + 6-hydroxymethyl-dihydropterin diphosphate + AMP (EC 2.7.6.3)
   enzyme: bifunctional folate synthesis protein, encoded by sulD (SPD_0272); located in cytoplasm
8. 4-aminobenzoate + 6-hydroxymethyl-dihydropterin diphosphate => 7,8-dihydropteroate + diphosphate (EC 2.5.1.15)
   enzyme: dihydropteroate synthase, encoded by folP (SPD_0269); located in cytoplasm
9. L-glutamate + 7,8-dihydropteroate + ATP => H+ + 7,8-dihydrofolate + phosphate + ADP (EC 6.3.2.12)
   enzyme: folylpolyglutamate synthase, encoded by folC (SPD_0183), SPD_0270; located in cytoplasm
10. H+ + NADPH + 7,8-dihydrofolate => NADP+ + tetrahydrofolate (EC 1.5.1.3)
   enzyme: dihydrofolate reductase, encoded by folA (SPD_1401); located in cytoplasm

Genes (9): SPD_1296, pabB, SPD_1568, folE, sulD, folP, folC, SPD_0270, folA

This is the pathway superpathway of tetrahydrofolate biosynthesis

Identifier: PWY-6612
Synonyms: folic acid biosynthesis; folate biosynthesis; THF biosynthesis
Pathway class: Folate Biosynthesis
Sub-pathways: 4-aminobenzoate biosynthesis; 6-hydroxymethyl-dihydropterin diphosphate biosynthesis I; tetrahydrofolate biosynthesis
Linked pathways: GTP -> guanosine nucleotides de novo biosynthesis; chorismate -> chorismate biosynthesis I; tetrahydrofolate -> folate transformations I -> folate polyglutamylation
Evidence: computational
